# Citrate cycle (TCA cycle) - Streptomyces halobius
KEGG pathway shau00020
Organism: Streptomyces halobius (Prokaryotes > Bacteria > Actinomycetota > Streptomyces)
Genes are placed on KEGG's reference pathway by orthology. The organism may not use every step.
Class: Metabolism > Carbohydrate metabolism

The citrate cycle (TCA cycle, Krebs cycle) is an important aerobic pathway for the final steps of the oxidation of carbohydrates and fatty acids. The cycle starts with acetyl-CoA, the activated form of acetate, derived from glycolysis and pyruvate oxidation for carbohydrates and from beta oxidation of fatty acids. The two-carbon acetyl group in acetyl-CoA is transferred to the four-carbon compound of oxaloacetate to form the six-carbon compound of citrate. In a series of reactions two carbons in citrate are oxidized to CO2 and the reaction pathway supplies NADH for use in the oxidative phosphorylation and other metabolic processes. The pathway also supplies important precursor metabolites including 2-oxoglutarate. At the end of the cycle the remaining four-carbon part is transformed back to oxaloacetate. According to the genome sequence data, many organisms seem to lack genes for the full cycle, but contain genes for specific segments.

## Citrate cycle (TCA cycle, Krebs cycle) (module M00009, complete in this genome)
1) Acetyl-CoA + Oxaloacetate <=> Citrate. Citrate + CoA <=> Acetyl-CoA + H2O + Oxaloacetate (R00351, EC 2.3.3.1). Catalysed by citrate synthase: K9S39_28860, K9S39_13185, K9S39_13190, K9S39_18400.
2) Citrate <=> Isocitrate. Citrate <=> cis-Aconitate + H2O (R01325, EC 4.2.1.3). Catalysed by aconitate hydratase: K9S39_02255, acnA (K9S39_12720). Then: Isocitrate <=> cis-Aconitate + H2O (R01900, EC 4.2.1.3). Catalysed by aconitate hydratase: K9S39_02255, acnA. Alternatively: Citrate <=> Isocitrate (R01324, EC 4.2.1.3). Catalysed by aconitate hydratase: K9S39_02255, acnA.
3) Isocitrate => 2-Oxoglutarate. Isocitrate + NADP+ <=> Oxalosuccinate + NADPH + H+ (R01899, EC 1.1.1.42). Catalysed by isocitrate dehydrogenase: K9S39_11875, K9S39_18065. Then: Oxalosuccinate <=> 2-Oxoglutarate + CO2 (R00268, EC 1.1.1.42). Catalysed by isocitrate dehydrogenase: K9S39_11875, K9S39_18065. Alternatively: Isocitrate + NADP+ <=> 2-Oxoglutarate + CO2 + NADPH + H+ (R00267, EC 1.1.1.42). Catalysed by isocitrate dehydrogenase: K9S39_11875, K9S39_18065.
4) 2-Oxoglutarate + Enzyme N6-(lipoyl)lysine => [Dihydrolipoyllysine-residue succinyltransferase] S-succinyldihydrolipoyllysine. 2-Oxoglutarate + Thiamin diphosphate <=> 3-Carboxy-1-hydroxypropyl-ThPP + CO2 (R00621, EC 1.2.4.2). Catalysed by multifunctional 2-oxoglutarate metabolism enzyme: K9S39_16015. Then: 3-Carboxy-1-hydroxypropyl-ThPP + Enzyme N6-(lipoyl)lysine <=> [Dihydrolipoyllysine-residue succinyltransferase] S-succinyldihydrolipoyllysine + Thiamin diphosphate (R03316, EC 1.2.4.2). Catalysed by multifunctional 2-oxoglutarate metabolism enzyme: K9S39_16015. Alternatively: 2-Oxoglutarate + Enzyme N6-(lipoyl)lysine <=> [Dihydrolipoyllysine-residue succinyltransferase] S-succinyldihydrolipoyllysine + CO2 (R01700, EC 1.2.4.2). Catalysed by multifunctional 2-oxoglutarate metabolism enzyme: K9S39_16015.
5) [Dihydrolipoyllysine-residue succinyltransferase] S-succinyldihydrolipoyllysine <=> Succinyl-CoA + Enzyme N6-(dihydrolipoyl)lysine. Succinyl-CoA + Enzyme N6-(dihydrolipoyl)lysine <=> CoA + [Dihydrolipoyllysine-residue succinyltransferase] S-succinyldihydrolipoyllysine (R02570, EC 2.3.1.61). Catalysed by multifunctional 2-oxoglutarate metabolism enzyme: K9S39_16015.
6) Enzyme N6-(dihydrolipoyl)lysine <=> Enzyme N6-(lipoyl)lysine. Enzyme N6-(dihydrolipoyl)lysine + NAD+ <=> Enzyme N6-(lipoyl)lysine + NADH + H+ (R07618, EC 1.8.1.4). Catalysed by dihydrolipoyl dehydrogenase: lpdA (K9S39_32175), lpdA (K9S39_12305).
* Alternative to steps 4-5: 2-Oxoglutarate <=> Succinyl-CoA. 2 Reduced ferredoxin + Succinyl-CoA + CO2 + 2 H+ <=> 2 Oxidized ferredoxin + 2-Oxoglutarate + CoA (R01197, EC 1.2.7.11, 1.2.7.3). Catalysed by 2-oxoglutarate/2-oxoacid ferredoxin oxidoreductase subunit alpha: K9S39_24850; 2-oxoglutarate/2-oxoacid ferredoxin oxidoreductase subunit beta: K9S39_24845.
7) Succinyl-CoA <=> Succinate. ATP + Succinate + CoA <=> ADP + Orthophosphate + Succinyl-CoA (R00405, EC 6.2.1.5). Catalysed by succinyl-CoA synthetase alpha subunit: sucD (K9S39_18125); succinyl-CoA synthetase beta subunit: K9S39_03340, K9S39_06275, sucC (K9S39_18130).
8) Succinate <=> Fumarate. Quinone + Succinate <=> Hydroquinone + Fumarate (R02164, EC 1.3.5.1). Catalysed by succinate dehydrogenase flavoprotein subunit: K9S39_32860, K9S39_16895, sdhA (K9S39_17825); succinate dehydrogenase iron-sulfur subunit: K9S39_32855, K9S39_16900, K9S39_17830; succinate dehydrogenase cytochrome b subunit: K9S39_32865, sdhC (K9S39_17815); succinate dehydrogenase membrane anchor subunit: K9S39_17820.
9) Fumarate <=> (S)-Malate. (S)-Malate <=> Fumarate + H2O (R01082, EC 4.2.1.2). Catalysed by fumarate hydratase, class I: K9S39_17050; fumarate hydratase, class II: K9S39_17090.
10) (S)-Malate <=> Oxaloacetate. (S)-Malate + NAD+ <=> Oxaloacetate + NADH + H+ (R00342, EC 1.1.1.37). Catalysed by malate dehydrogenase: K9S39_18035.

## Pyruvate oxidation, pyruvate => acetyl-CoA (module M00307, complete in this genome)
1) Pyruvate + Thiamin diphosphate => 2-(alpha-Hydroxyethyl)thiamine diphosphate. Pyruvate + Thiamin diphosphate <=> 2-(alpha-Hydroxyethyl)thiamine diphosphate + CO2 (R00014, EC 1.2.4.1). Catalysed by pyruvate dehydrogenase E1 component: aceE (K9S39_30265), aceE (K9S39_32160).
2) 2-(alpha-Hydroxyethyl)thiamine diphosphate + Enzyme N6-(lipoyl)lysine <=> [Dihydrolipoyllysine-residue acetyltransferase] S-acetyldihydrolipoyllysine + Thiamin diphosphate (R03270, EC 1.2.4.1). Catalysed by pyruvate dehydrogenase E1 component: aceE.
3) [Dihydrolipoyllysine-residue acetyltransferase] S-acetyldihydrolipoyllysine <=> Acetyl-CoA + Enzyme N6-(dihydrolipoyl)lysine. Acetyl-CoA + Enzyme N6-(dihydrolipoyl)lysine <=> CoA + [Dihydrolipoyllysine-residue acetyltransferase] S-acetyldihydrolipoyllysine (R02569, EC 2.3.1.12). Catalysed by pyruvate dehydrogenase E2 component (dihydrolipoyllysine-residue acetyltransferase): sucB (K9S39_32170).
* Alternative to steps 1-3: Pyruvate => Acetyl-CoA. Pyruvate + CoA + NAD+ <=> Acetyl-CoA + CO2 + NADH + H+ (R00209, EC 1.2.1.104). Catalysed by pyruvate dehydrogenase E1 component: aceE; dihydrolipoyl dehydrogenase: lpdA; pyruvate dehydrogenase E2 component (dihydrolipoyllysine-residue acetyltransferase): sucB. Alternatively: 2 Reduced ferredoxin + Acetyl-CoA + CO2 + 2 H+ <=> 2 Oxidized ferredoxin + Pyruvate + CoA (R01196, EC 1.2.7.11). Catalysed by 2-oxoglutarate/2-oxoacid ferredoxin oxidoreductase subunit alpha: K9S39_24850; 2-oxoglutarate/2-oxoacid ferredoxin oxidoreductase subunit beta: K9S39_24845.
4) Enzyme N6-(dihydrolipoyl)lysine <=> Enzyme N6-(lipoyl)lysine. Reaction R07618 (lpdA), as in step 6 of module M00009.

## Compounds on the reference map, across all species
Pyruvate; Acetyl-CoA; 2-Oxoglutarate; Oxaloacetate; Succinate; Thiamin diphosphate; Phosphoenolpyruvate; Succinyl-CoA; Fumarate; (S)-Malate; Citrate; Isocitrate; cis-Aconitate; 2-(alpha-Hydroxyethyl)thiamine diphosphate; Oxalosuccinate; 3-Carboxy-1-hydroxypropyl-ThPP; Enzyme N6-(lipoyl)lysine; Enzyme N6-(dihydrolipoyl)lysine; [Dihydrolipoyllysine-residue succinyltransferase] S-succinyldihydrolipoyllysine; [Dihydrolipoyllysine-residue acetyltransferase] S-acetyldihydrolipoyllysine

## Modules complete in this genome
* Citrate cycle, first carbon oxidation, oxaloacetate => 2-oxoglutarate (M00010)
* Citrate cycle, second carbon oxidation, 2-oxoglutarate => oxaloacetate (M00011)
* Citrate cycle (TCA cycle, Krebs cycle) (M00009)
* Pyruvate oxidation, pyruvate => acetyl-CoA (M00307)

## Related pathways
* Glycolysis / Gluconeogenesis; Ascorbate and aldarate metabolism; Fatty acid biosynthesis; Fatty acid degradation; Oxidative phosphorylation; Arginine biosynthesis; Alanine, aspartate and glutamate metabolism; Valine, leucine and isoleucine degradation; Tyrosine metabolism; D-Amino acid metabolism; Glyoxylate and dicarboxylate metabolism
